Organism: Candidatus Methylopumilus turicensis MMS-10A-171, genome GCF_000953015.1 (Betaproteobacteria); 11 of 15 orthologous groups of one pathway present.

- AccA, Acetyl-CoA carboxylase alpha subunit (COG0825; EC 6.4.1.2): BN1209_RS03610 (WP_045750992.1, 328 aa)
  hydrogencarbonate + acetyl-CoA + ATP = malonyl-CoA + ADP + phosphate + H(+)
- AccB, Biotin carboxyl carrier protein (COG0511): BN1209_RS00060 (WP_045750417.1, 151 aa), BN1209_RS04315 (WP_045751109.1, 614 aa)
- AccC, Biotin carboxylase (COG0439; EC 6.3.4.14): BN1209_RS00055 (WP_045750416.1, 449 aa)
  N(6)-biotinyl-L-lysyl-[protein] + hydrogencarbonate + ATP = N(6)-carboxybiotinyl-L-lysyl-[protein] + ADP + phosphate + H(+)
- AccD, Acetyl-CoA carboxylase beta subunit (COG0777; EC 6.4.1.2): BN1209_RS04885 (WP_045751205.1, 288 aa)
  hydrogencarbonate + acetyl-CoA + ATP = malonyl-CoA + ADP + phosphate + H(+)
- FabD, Malonyl CoA-acyl carrier protein transacylase (COG0331; EC 2.3.1.39): BN1209_RS04345 (WP_045751115.1, 309 aa)
  holo-[ACP] + malonyl-CoA = malonyl-[ACP] + CoA
- FabH, 3-oxoacyl-[acyl-carrier-protein] synthase III (COG0332; EC 2.3.1.41;EC 2.3.1.180): BN1209_RS04340 (WP_045751114.1, 317 aa)
  a fatty acyl-[ACP] + malonyl-[ACP] + H(+) = a 3-oxoacyl-[ACP] + holo-[ACP] + CO2; malonyl-[ACP] + acetyl-CoA + H(+) = 3-oxobutanoyl-[ACP] + CO2 + CoA
- FabG, 3-oxoacyl-[acyl-carrier-protein] reductase (COG1028; EC 1.1.1.100): BN1209_RS00890 (WP_045750541.1, 255 aa), BN1209_RS01655 (WP_045750663.1, 229 aa), BN1209_RS01660 (WP_045751895.1, 246 aa), BN1209_RS03920 (WP_045751048.1, 245 aa), BN1209_RS04350 (WP_045751116.1, 246 aa)
  a (3R)-hydroxyacyl-[ACP] + NADP(+) = a 3-oxoacyl-[ACP] + NADPH + H(+)
- FabA, 3-hydroxymyristoyl/3-hydroxydecanoyl-[acyl carrier protein] dehydratase (COG0764; EC 4.2.1.59): BN1209_RS02830 (WP_045750859.1, 171 aa), BN1209_RS04280 (WP_045751103.1, 153 aa)
  a (3R)-hydroxyacyl-[ACP] = a (2E)-enoyl-[ACP] + H2O
- FabI, Enoyl-[acyl-carrier-protein] reductase (COG0623; EC 1.3.1.9): BN1209_RS05060 (WP_045751236.1, 242 aa)
  a 2,3-saturated acyl-[ACP] + NAD(+) = a (2E)-enoyl-[ACP] + NADH + H(+)
- FabB, 3-oxoacyl-[acyl-carrier-protein] synthase (COG0304; EC 2.3.1.41): BN1209_RS02735 (WP_045750841.1, 410 aa), BN1209_RS02835 (WP_045750860.1, 405 aa), BN1209_RS04360 (WP_045751118.1, 416 aa)
  a fatty acyl-[ACP] + malonyl-[ACP] + H(+) = a 3-oxoacyl-[ACP] + holo-[ACP] + CO2
- AcpP, Acyl carrier protein (COG0236): BN1209_RS02740 (WP_045750842.1, 79 aa), BN1209_RS04355 (WP_045751117.1, 78 aa)
Not found in this genome: PaaJ (COG0183), FadB (COG1250), CaiD (COG1024), CaiA (COG1960)

Pathway or system: Fatty acids biosynthesis.
